Organism: Alcanivorax nanhaiticus. Proteins placed by automatic annotation (unreviewed entries).

Sub-pathway: glutaryl-CoA from L-lysine
Step 6 of 6: dihydrolipoyllysine-residue succinyltransferase (EC 2.3.1.61). Genes: Y5S_00012 (A0A095UUX0)
  N(6)-[(R)-dihydrolipoyl]-L-lysyl-[protein] + succinyl-CoA = N(6)-[(R)-S(8)-succinyldihydrolipoyl]-L-lysyl-[protein] + CoA [RHEA:15213]

Pathway: L-lysine degradation via saccharopine pathway (amino-acid degradation) in Alcanivorax nanhaiticus.
